Coenzyme F0 biosynthesis in Halorubrum trapanicum

Class: Cofactor biosynthesis. Proteins placed by automatic annotation (unreviewed entries).

Member: 7,8-didemethyl-8-hydroxy-5-deazariboflavin synthase (EC 4.3.1.32). Genes: cofG (J2744_000630, A0A8J7RPL5)
  5-amino-5-(4-hydroxybenzyl)-6-(D-ribitylimino)-5,6-dihydrouracil + S-adenosyl-L-methionine = 7,8-didemethyl-8-hydroxy-5-deazariboflavin + 5'-deoxyadenosine + L-methionine + NH4(+) + H(+) [RHEA:55204]
